Tetrahydrofolate interconversion in Methanofollis formosanus

Class: One-carbon metabolism. Proteins placed by automatic annotation (unreviewed entries).

Member: glycine hydroxymethyltransferase (EC 2.1.2.1). Genes: glyA (E2N92_09665, A0A8G1EGD2)
  (6R)-5,10-methylene-5,6,7,8-tetrahydrofolate + glycine + H2O = (6S)-5,6,7,8-tetrahydrofolate + L-serine [RHEA:15481]
Member: methylenetetrahydrofolate dehydrogenase (NADP(+)) (EC 1.5.1.5); methenyltetrahydrofolate cyclohydrolase (EC 3.5.4.9). Genes: folD (E2N92_09660, A0A8G1EGY9)
  (6R)-5,10-methylene-5,6,7,8-tetrahydrofolate + NADP(+) = (6R)-5,10-methenyltetrahydrofolate + NADPH [RHEA:22812]
  (6R)-5,10-methenyltetrahydrofolate + H2O = (6R)-10-formyltetrahydrofolate + H(+) [RHEA:23700]
